Aminosugar metabolism in Photobacterium phosphoreum
Subsystem of Photobacterium_phosphoreum_A38_bc82_testmultiplegenomes (TheMEMOLab/SalmonMicrobialGenomeAtlas_SMGA), a genome-scale metabolic model of Photobacterium phosphoreum. It holds 13 reactions and 21 genes.

- N-Acetyl-D-galactosamine 6-phosphate + H2O => Acetate + D-galactosamine-6-phosphate in the cytosol. N-acetylgalactosamine-6-phosphate amidohydrolase, encoded by Photobacterium_phosphoreum_A38_bc82__testmultiplegenomes.RAST.CDS.4317 or Photobacterium_phosphoreum_A38_bc82__testmultiplegenomes.RAST.CDS.4800.
- N,N-diacetylchitobiose + H2O <=> 2 N-acetyl-D-glucosamine in the cytosol. Hexosaminidase (EC 3.2.1.52), encoded by Photobacterium_phosphoreum_A38_bc82__testmultiplegenomes.RAST.CDS.4310 or Photobacterium_phosphoreum_A38_bc82__testmultiplegenomes.RAST.CDS.1400 or Photobacterium_phosphoreum_A38_bc82__testmultiplegenomes.RAST.CDS.1969 or Photobacterium_phosphoreum_A38_bc82__testmultiplegenomes.RAST.CDS.1399.
- N-acetyl-D-glucosamine + ATP => N-acetyl-D-glucosamine 6-phosphate(2-) + ADP + H+ in the cytosol. N-Acetylglucosamine Kinase (EC 2.7.1.59), encoded by Photobacterium_phosphoreum_A38_bc82__testmultiplegenomes.RAST.CDS.579.
- N-acetyl-D-glucosamine 6-phosphate(2-) + H2O => Acetate + D-Glucosamine 6-phosphate in the cytosol. N-Acetylglucosamine-6-Phosphate Deacetylase (EC 3.5.1.25), encoded by Photobacterium_phosphoreum_A38_bc82__testmultiplegenomes.RAST.CDS.4317 or Photobacterium_phosphoreum_A38_bc82__testmultiplegenomes.RAST.CDS.4800.
- D-Glucosamine 6-phosphate + H2O => D-Fructose 6-phosphate + Ammonium in the cytosol. Glucosamine-6-Phosphate Deaminase (EC 3.5.99.6), encoded by Photobacterium_phosphoreum_A38_bc82__testmultiplegenomes.RAST.CDS.1402.
- D-Fructose 6-phosphate + L-glutamine => D-Glucosamine 6-phosphate + L-glutamate in the cytosol. Glutamine-Fructose-6-Phosphate Transaminase (EC 2.6.1.16), encoded by Photobacterium_phosphoreum_A38_bc82__testmultiplegenomes.RAST.CDS.2395 or Photobacterium_phosphoreum_A38_bc82__testmultiplegenomes.RAST.CDS.2394.
- N-acetyl-D-mannosamine 6-phosphate(2-) <=> N-acetyl-D-glucosamine 6-phosphate(2-) in the cytosol. N-acetylmannosamine 6-phosphate epimerase (EC 5.1.3.9), encoded by Photobacterium_phosphoreum_A38_bc82__testmultiplegenomes.RAST.CDS.4790.
- N-Acetyl-D-glucosamine 1-phosphate + H+ + UTP => Diphosphate + UDP-N-acetyl-alpha-D-glucosamine(2-) in the cytosol. UDP-N-Acetylglucosamine Diphosphorylase (EC 2.7.7.23), encoded by (Photobacterium_phosphoreum_A38_bc82__testmultiplegenomes.RAST.CDS.2397 or Photobacterium_phosphoreum_A38_bc82__testmultiplegenomes.RAST.CDS.2398) and (Photobacterium_phosphoreum_A38_bc82__testmultiplegenomes.RAST.CDS.2398 or Photobacterium_phosphoreum_A38_bc82__testmultiplegenomes.RAST.CDS.2397).
- (R)-3-Hydroxytetradecanoyl-[acyl-carrier protein] + UDP-N-acetyl-alpha-D-glucosamine(2-) <=> acyl carrier protein + UDP-3-O-(3-hydroxytetradecanoyl)-N-acetylglucosamine in the cytosol. UDP-N-acetylglucosamine acyltransferase (EC 2.3.1.129), encoded by Photobacterium_phosphoreum_A38_bc82__testmultiplegenomes.RAST.CDS.3122 or (Photobacterium_phosphoreum_A38_bc82__testmultiplegenomes.RAST.CDS.182 or Photobacterium_phosphoreum_A38_bc82__testmultiplegenomes.RAST.CDS.3520 or Photobacterium_phosphoreum_A38_bc82__testmultiplegenomes.RAST.CDS.3519).
- Phosphoenolpyruvate + UDP-N-acetyl-alpha-D-glucosamine(2-) <=> phosphate + UDP-N-acetyl-3-O-(1-carboxyvinyl)-D-glucosamine in the cytosol. UDP-N-acetylglucosamine 1-carboxyvinyltransferase (EC 2.5.1.7), encoded by Photobacterium_phosphoreum_A38_bc82__testmultiplegenomes.RAST.CDS.2820.
- N-acetyl-D-mannosamine + H2O + Phosphoenolpyruvate => N-acetylneuraminate + phosphate in the cytosol. N-acetylneuraminate synthase, encoded by Photobacterium_phosphoreum_A38_bc82__testmultiplegenomes.RAST.CDS.3340.
- N-acetylneuraminate => N-acetyl-D-mannosamine + Pyruvate in the cytosol. N-Acetylneuraminate lyase (EC 4.1.3.3), encoded by Photobacterium_phosphoreum_A38_bc82__testmultiplegenomes.RAST.CDS.4793.
- N-acetyl-D-mannosamine + ATP => N-acetyl-D-mannosamine 6-phosphate(2-) + ADP + H+ in the cytosol. N-Acetyl-D-Mannosamine Kinase (EC 2.7.1.60), encoded by Photobacterium_phosphoreum_A38_bc82__testmultiplegenomes.RAST.CDS.4789.

Genes: Photobacterium_phosphoreum_A38_bc82__testmultiplegenomes.RAST.CDS.579, Photobacterium_phosphoreum_A38_bc82__testmultiplegenomes.RAST.CDS.3340, Photobacterium_phosphoreum_A38_bc82__testmultiplegenomes.RAST.CDS.4793, Photobacterium_phosphoreum_A38_bc82__testmultiplegenomes.RAST.CDS.4317, Photobacterium_phosphoreum_A38_bc82__testmultiplegenomes.RAST.CDS.4800, Photobacterium_phosphoreum_A38_bc82__testmultiplegenomes.RAST.CDS.4310, Photobacterium_phosphoreum_A38_bc82__testmultiplegenomes.RAST.CDS.1400, Photobacterium_phosphoreum_A38_bc82__testmultiplegenomes.RAST.CDS.1969, Photobacterium_phosphoreum_A38_bc82__testmultiplegenomes.RAST.CDS.1399, Photobacterium_phosphoreum_A38_bc82__testmultiplegenomes.RAST.CDS.4790, Photobacterium_phosphoreum_A38_bc82__testmultiplegenomes.RAST.CDS.4789, Photobacterium_phosphoreum_A38_bc82__testmultiplegenomes.RAST.CDS.1402, Photobacterium_phosphoreum_A38_bc82__testmultiplegenomes.RAST.CDS.2395, Photobacterium_phosphoreum_A38_bc82__testmultiplegenomes.RAST.CDS.2394, Photobacterium_phosphoreum_A38_bc82__testmultiplegenomes.RAST.CDS.3122, Photobacterium_phosphoreum_A38_bc82__testmultiplegenomes.RAST.CDS.182, Photobacterium_phosphoreum_A38_bc82__testmultiplegenomes.RAST.CDS.3520, Photobacterium_phosphoreum_A38_bc82__testmultiplegenomes.RAST.CDS.3519, Photobacterium_phosphoreum_A38_bc82__testmultiplegenomes.RAST.CDS.2820, Photobacterium_phosphoreum_A38_bc82__testmultiplegenomes.RAST.CDS.2397, Photobacterium_phosphoreum_A38_bc82__testmultiplegenomes.RAST.CDS.2398